Pathway: Cyanoamino acid metabolism - Paraburkholderia acidisoli
KEGG pathway pacs00460
Organism: Paraburkholderia acidisoli (Prokaryotes > Bacteria > Betaproteobacteria > Paraburkholderia)
The steps and any description are KEGG's general ones. This genome's genes are matched to them by orthology.
Class: Metabolism > Metabolism of other amino acids

Reactions
Formamide => Ammonia. Formamide + H2O <=> Formate + Ammonia (R00524, EC 3.5.1.49). Catalysed by formamidase: FAZ98_15935.
alpha-Aminopropiononitrile => Alanine. alpha-Aminopropiononitrile + 2 H2O <=> Alanine + Ammonia (R03542, EC 3.5.5.1). Catalysed by nitrilase: FAZ98_26960.
gamma-Amino-gamma-cyanobutanoate => Glutamate. gamma-Amino-gamma-cyanobutanoate + 2 H2O <=> Glutamate + Ammonia (R01887, EC 3.5.5.1). Catalysed by nitrilase: FAZ98_26960.
L-Asparagine => L-Aspartate. L-Asparagine + H2O <=> L-Aspartate + Ammonia (R00485, EC 3.5.1.1). Catalysed by L-asparaginase: FAZ98_07675, FAZ98_23220.
3-Cyano-L-alanine => gamma-Glutamyl-beta-cyanoalanine. 3-Cyano-L-alanine + L-Glutamate <=> gamma-Glutamyl-beta-cyanoalanine + H2O (R03970, EC 2.3.2.2). Catalysed by gamma-glutamyltranspeptidase / glutathione hydrolase: FAZ98_14355, ggt (FAZ98_22065), FAZ98_30270.
3-Aminopropiononitrile => gamma-Glutamyl-beta-aminopropiononitrile. 3-Aminopropiononitrile + L-Glutamate <=> gamma-Glutamyl-beta-aminopropiononitrile + H2O (R03971, EC 2.3.2.2). Catalysed by gamma-glutamyltranspeptidase / glutathione hydrolase: FAZ98_14355, ggt, FAZ98_30270.
Dhurrin => (S)-4-Hydroxymandelonitrile. Dhurrin + H2O <=> (S)-4-Hydroxymandelonitrile + beta-D-Glucose (R10035, EC 3.2.1.21). Catalysed by beta-glucosidase: FAZ98_06740.
Glycine <=> L-Serine. 5,10-Methylenetetrahydrofolate + Glycine + H2O <=> Tetrahydrofolate + L-Serine (R00945, EC 2.1.2.1). Catalysed by glycine hydroxymethyltransferase: FAZ98_10940.
Prunasin => Mandelonitrile. Prunasin + H2O <=> Mandelonitrile + D-Glucose (R02558, EC 3.2.1.21). Catalysed by beta-glucosidase: FAZ98_06740.
Amygdalin => Prunasin. Prunasin + D-Glucose <=> Amygdalin + H2O (R02985, EC 3.2.1.21). Catalysed by beta-glucosidase: FAZ98_06740.
Lotaustralin => (2R)-2-Hydroxy-2-methylbutanenitrile. Lotaustralin + H2O <=> (2R)-2-Hydroxy-2-methylbutanenitrile + beta-D-Glucose (R10039, EC 3.2.1.21). Catalysed by beta-glucosidase: FAZ98_06740.
Linamarin => Acetone cyanohydrin. Linamarin + H2O <=> Acetone cyanohydrin + beta-D-Glucose (R10040, EC 3.2.1.21). Catalysed by beta-glucosidase: FAZ98_06740.
